Organism: Amaranthus hypochondriacus
Source: AhypochondriacusCyc enzyme list, placed on PMN pathways by enzyme name (computationally predicted pathway/genome database)

Steps:
1. (2E,6E)-farnesyl diphosphate => valencene + diphosphate (EC 4.2.3.73)
   enzyme: valencene synthase, encoded by AH010103, AH003232
2. (2E,6E)-farnesyl diphosphate => 7-epi-α-selinene + diphosphate (EC 4.2.3.86)
   enzyme: 7-epi-alpha-selinene synthase, encoded by AH010103

Genes (2): AH010103, AH003232

The pathway described above is: valencene and 7-epi-α-selinene biosynthesis

Identifier: PWY-6291
Synonyms: valencene and 7-epi-α-selinene biosynthesis
Pathway class: Aroma Compound Biosynthesis; Sesquiterpenoid Biosynthesis
Linked pathways: (2E,6E)-farnesyl diphosphate -> trans, trans-farnesyl diphosphate biosynthesis
Expected taxonomic range: cellular organisms
Expected taxonomic range: cellular organisms
References: PMID 15464152, 19359488

Summary (from the reference record of this pathway):
Citrus-based cosmetic products occupy an important place in fragrance related industrial products. One of the main flavor contributing agents is a sesquiterpene called Valencene and it is easily isolated from valencia organes. It is present in a number of plant species.The biosynthesis of this sesquiterpene is facilitated by occurance of the valencene synthase [PMID 15464152]. Valencene has been isolated from fungi also. In grapes anthers have been found to be the floral structures that produce high amounts of sesquiterpens, indicative of their role for pollination via the volatiles of floral scent [PMID 19359488]. This happens during teh prebloom period differeing significantly from flower scent volatiles that are produced during bloom and mainly attributed to other floral parts such as petals, the localization of the TPS and its products in the pollen is a new way of studying the biology of scent formation and its use in the natural biology of pollinator attractant.
